(R)-pantothenate biosynthesis in Colletotrichum chlorophyti

Class: Cofactor biosynthesis. Proteins placed by automatic annotation (unreviewed entries).

Sub-pathway: (R)-pantoate from 3-methyl-2-oxobutanoate
Step 1 of 2: 3-methyl-2-oxobutanoate hydroxymethyltransferase (EC 2.1.2.11). Genes: CCHL11_06270 (A0A1Q8RLA7)
  (6R)-5,10-methylene-5,6,7,8-tetrahydrofolate + 3-methyl-2-oxobutanoate + H2O = 2-dehydropantoate + (6S)-5,6,7,8-tetrahydrofolate [RHEA:11824]

Sub-pathway: (R)-pantothenate from (R)-pantoate and beta-alanine
Step 1 of 1: pantoate--beta-alanine ligase (AMP-forming) (EC 6.3.2.1). Genes: CCHL11_10005 (A0A1Q8RAA8)
  (R)-pantoate + beta-alanine + ATP = (R)-pantothenate + AMP + diphosphate + H(+) [RHEA:10912]
